One subsystem of AGORA2 Micromonospora aurantiaca ATCC 27029, a genome-scale metabolic model of Micromonospora aurantiaca ATCC 27029, version 2.01: 7 reactions and 9 genes.
Reactions are grouped by the subsystem they have in other AGORA2 strains.

- L-alanine + H+ + Pimeloyl-CoA <-> 8-Amino-7-oxononanoate + CO2 + CoA in the cytoplasm. 8-amino-7-oxononanoate synthase (EC 2.3.1.47), no gene assigned.
- 8-Amino-7-oxononanoate + S-Adenosyl-L-methionine <-> S-Adenosyl-4-methylthio-2-oxobutanoate + 7,8-Diaminononanoate in the cytoplasm. adenosylmethionine-8-amino-7-oxononanoate transaminase (EC 2.6.1.62), encoded by 644283.3.2429.peg or 644283.3.3477.peg.
- ATP + CO2 + 7,8-Diaminononanoate -> ADP + Dethiobiotin + 3 H+ + phosphate in the cytoplasm. dethiobiotin synthase (EC 6.3.3.3), encoded by 644283.3.2883.peg.
- S-Adenosyl-L-methionine + Dethiobiotin + Sulfur -> Biotin + 5-Deoxyadenosine + H+ + L-methionine in the cytoplasm. Biotin synthase (EC 2.8.1.6), encoded by 644283.3.2881.peg.
- L-alanine + H+ + Pimeloyl-ACP <-> 8-Amino-7-oxononanoate + acyl carrier protein + CO2 in the cytoplasm. 8-amino-7-oxononanoate synthase (pimeloyl-ACP) (EC 2.3.1.47), encoded by 644283.3.peg.2882.
- Holocarboxylase (biotin covalent bound to Lys residue of apoC) + ATP + Bicarbonate -> ADP + Carboxybiotin-carboxyl-carrier protein + H+ + phosphate in the cytoplasm. biotin-carboxyl-carrier-protein:carbon-dioxide ligase (ADP-forming), encoded by unknown gene and (g.2745.peg.6215 or g.2745.peg.2590) and unknown gene and (g.2745.peg.2930 or g.2745.peg.6215).
- Biocytin + H2O -> Biotin + L-lysine in the cytoplasm. Biotinidase (Biotin) (EC 3.5.1.12), encoded by g.2745.peg.4955.

Subsystem: Biotin metabolism